MapMan bin: Cellular respiration > oxidative phosphorylation > cytochrome c oxidase complex > core components > component COX5b
Species: Coffea canephora
Database: MapMan bin assignment (PLAZA 5.0)
Identifier: 2.4.5.1.4
Parent bin: Cellular respiration > oxidative phosphorylation > cytochrome c oxidase complex > core components

Genes assigned to this bin (1):
- Cc04_g03950
